Glycine biosynthesis in Sphingomonas adhaesiva

Class: Amino-acid biosynthesis. Proteins placed by automatic annotation (unreviewed entries).

Sub-pathway: glycine from L-serine
Step 1 of 1: glycine hydroxymethyltransferase (EC 2.1.2.1). Genes: glyA (COA07_11505, A0A2A4I813)
  (6R)-5,10-methylene-5,6,7,8-tetrahydrofolate + glycine + H2O = (6S)-5,6,7,8-tetrahydrofolate + L-serine [RHEA:15481]
